Protein biosynthesis > aminoacyl-tRNA synthetase activities > leucine-tRNA ligase
Malus domestica, MapMan bin assignment (PLAZA 5.0)

Identifier: 17.2.12
Parent bin: Protein biosynthesis > aminoacyl-tRNA synthetase activities

Genes assigned to this bin (4):
MD05G1351100 MD08G1244600 MD15G1439400 MD10G1325600
